Organism: Thermoanaerobaculum aquaticum. Proteins placed by automatic annotation (unreviewed entries).

Sub-pathway: 5-aminolevulinate from L-glutamyl-tRNA(Glu)
Step 1 of 2: glutamyl-tRNA reductase (EC 1.2.1.70). Genes: hemA (EG19_01900, A0A062XZP1)
  (S)-4-amino-5-oxopentanoate + tRNA(Glu) + NADP(+) = L-glutamyl-tRNA(Glu) + NADPH + H(+) [RHEA:12344]
Step 2 of 2: glutamate-1-semialdehyde 2,1-aminomutase (EC 5.4.3.8). Genes: hemL (EG19_01920, A0A062XX50)
  (S)-4-amino-5-oxopentanoate = 5-aminolevulinate [RHEA:14265]

Sub-pathway: coproporphyrinogen-III from 5-aminolevulinate
Step 1 of 4: porphobilinogen synthase (EC 4.2.1.24). Genes: EG19_01915 (A0A062XT34)
  2 5-aminolevulinate = porphobilinogen + 2 H2O + H(+) [RHEA:24064]
Step 3 of 4: uroporphyrinogen-III synthase (EC 4.2.1.75). Genes: EG19_01910 (A0A062XN47)
  hydroxymethylbilane = uroporphyrinogen III + H2O [RHEA:18965]
Step 4 of 4: uroporphyrinogen decarboxylase (EC 4.1.1.37). Genes: hemE (EG19_01925, A0A062XZP5)
  uroporphyrinogen III + 4 H(+) = coproporphyrinogen III + 4 CO2 [RHEA:19865]

Sub-pathway: protoporphyrinogen-IX from coproporphyrinogen-III (AdoMet route)
Step 1 of 1: coproporphyrinogen dehydrogenase (EC 1.3.98.3). Genes: EG19_01930 (A0A062Y0S5)
  coproporphyrinogen III + 2 S-adenosyl-L-methionine = protoporphyrinogen IX + 2 5'-deoxyadenosine + 2 L-methionine + 2 CO2 [RHEA:15425]

Pathway: protoporphyrin-IX biosynthesis (porphyrin-containing compound metabolism) in Thermoanaerobaculum aquaticum.
